Organism: Streptomyces angustmyceticus. Proteins placed by automatic annotation (unreviewed entries).

Sub-pathway: D-alanine from L-alanine
Step 1 of 1: alanine racemase (EC 5.1.1.1). Genes: alr_2 (San01_53120, A0A5J4LJY4), alr_1 (San01_49650, A0A5J4LPV8)
  L-alanine = D-alanine [RHEA:20249]

Pathway: D-alanine biosynthesis (amino-acid biosynthesis) in Streptomyces angustmyceticus.
